MapMan bin: Nutrient uptake > nitrogen assimilation > nitrate uptake system > signalling factor (NRG2)
Species: Oryza sativa Kitaake
Database: MapMan bin assignment (PLAZA 5.0)
Identifier: 25.1.2.2
Parent bin: Nutrient uptake > nitrogen assimilation > nitrate uptake system

Genes assigned to this bin (1):
- OsKitaake10g192800
